A KEGG organism pathway
Organism: Vibrio aestuarianus 08_114_4T3 (Prokaryotes > Bacteria > other Gammaproteobacteria > Vibrionales)
The steps and any description are KEGG's general ones. This genome's genes are matched to them by orthology.
Only part of this genome's gene assignments is listed here.

[Interactions and regulation (reference wiring, genes placed by orthology)]
  Orthophosphate is linked to pstC (relation type not given).
  Spermidine/Putrescine is linked to the complex of potA + potC (relation type not given).
  Lipoprotein is linked to lolE/lolC (relation type not given).
  D-Methionine is linked to metN (relation type not given).
  Oligopeptide is linked to oppF (relation type not given).
  Phospholipid is linked to mlaF (relation type not given).
  Zinc cation is linked to znuB (relation type not given).
  sn-Glycerol 3-phosphate is linked to ugpE (relation type not given).

[Genes]
  pstC (MCL31_15610): phosphate transport system permease protein [K02037]
  mlaF (MCL31_09045): phospholipid/cholesterol/gamma-HCH transport system ATP-binding protein [K02065]
  metN (MCL31_02880): D-methionine transport system ATP-binding protein [K02071]
  ugpE (MCL31_13615): sn-glycerol-3-phosphate ABC transporter permease UgpE [K05815]
  lolE (MCL31_01545): lipoprotein-releasing system permease protein [K09808]
  lolC (MCL31_01555): lipoprotein-releasing system permease protein [K09808]
  znuB (MCL31_11560): zinc transport system permease protein [K09816]
  oppF (MCL31_12465): oligopeptide transport system ATP-binding protein [K10823]
  potC (MCL31_14385): spermidine/putrescine transport system permease protein [K11070]
  potA (MCL31_14395): spermidine/putrescine transport system ATP-binding protein [K11072; EC 7.6.2.11]
  cydC (MCL31_12735): ATP-binding cassette, subfamily C, bacterial CydC [K16012]

The pathway described above: ABC transporters - Vibrio aestuarianus 08_114_4T3
KEGG pathway vaes02010
Class: Environmental Information Processing > Membrane transport
